AMP biosynthesis via de novo pathway in Phreatobacter stygius

Class: Purine metabolism. Proteins placed by automatic annotation (unreviewed entries).

Sub-pathway: AMP from IMP
Step 1 of 2: adenylosuccinate synthase (EC 6.3.4.4). Genes: purA (E8M01_04740, A0A4D7AVL3)
  IMP + L-aspartate + GTP = N(6)-(1,2-dicarboxyethyl)-AMP + GDP + phosphate + 2 H(+) [RHEA:15753]
Step 2 of 2: adenylosuccinate lyase (EC 4.3.2.2). Genes: E8M01_00615 (A0A4D7B0C9)
  N(6)-(1,2-dicarboxyethyl)-AMP = fumarate + AMP [RHEA:16853]
  (2S)-2-[5-amino-1-(5-phospho-beta-D-ribosyl)imidazole-4-carboxamido]succinate = 5-amino-1-(5-phospho-beta-D-ribosyl)imidazole-4-carboxamide + fumarate [RHEA:23920]
